A KEGG organism pathway
Organism: Sarcophilus harrisii (Tasmanian devil) (Eukaryotes > Animals > Mammals > other Metatheria)
Projected from a reference pathway through KEGG orthologs, so not all of it need apply to this organism.

Interactions and regulation (reference wiring, genes placed by orthology):
  L-Leucine inhibits SESN2.
  SESN2 inhibits MIOS group (MIOS, SEH1L, WDR24, WDR59, SEC13).
  MIOS group inhibits DEPDC5/NPRL2/NPRL3.
  DEPDC5/NPRL2/NPRL3 inhibits 100916768 [RRAGA_B].
  100916768 [RRAGA_B] binds RRAGC/RRAGD.
  L-Arginine inhibits CASTOR1.
  CASTOR1 inhibits MIOS group.
  CASTOR1 binds CASTOR2.
  SLC7A5 binds SLC3A2.
  AMP activates PRKAA2/PRKAA1.
  PRKAA2/PRKAA1 activates the complex of TSC1/TSC2 + TBC1D7 by phosphorylation.
  PRKAA2/PRKAA1 inhibits MTOR by phosphorylation.
  The complex of TSC1/TSC2 + TBC1D7 inhibits RHEB.
  RHEB activates MTOR.
  MTOR binds MLST8, TELO2, RPTOR and TTI1.
  MTOR activates CLIP1, GRB10, LPIN2/LPIN1/LPIN3 and RPS6KB1/RPS6KB2 by phosphorylation.
  MTOR inhibits ULK1/ULK2 and EIF4EBP1/100918487 [EIF4EBP1] by phosphorylation.
  TELO2 binds TTI1.
  EIF4EBP1/100918487 [EIF4EBP1] inhibits EIF4E/EIF4E2/EIF4E1B.
  RPS6KB1/RPS6KB2 activates EIF4B and RPS6 by phosphorylation.
  The complex of STK11 + STRADA/STRADB + CAB39/CAB39L activates PRKAA2/PRKAA1 by phosphorylation.
  SLC38A9 activates LAMTOR1 group (LAMTOR1, LAMTOR2, LAMTOR3, LAMTOR4, LAMTOR5).
  LAMTOR1 group activates the complex of 100916768 [RRAGA_B] + RRAGC/RRAGD.
  The complex of 100916768 [RRAGA_B] + RRAGC/RRAGD activates MTOR.
  ATP6V1A group (ATP6V1A, ATP6V1B2, ATP6V1B1, ATP6V1C1, ATP6V1C2, ATP6V1D, ATP6V1E1, ATP6V1F, ATP6V1G3, ATP6V1G2, ATP6V1G1, ATP6V1H) activates LAMTOR1 group.
  FNIP1/FNIP2 binds FLCN.
  The complex of FLCN + FNIP1/FNIP2 activates the complex of 100916768 [RRAGA_B] + RRAGC/RRAGD.
  SKP2 inhibits 100916768 [RRAGA_B] by ubiquitination.
  RNF152 inhibits 100916768 [RRAGA_B] by ubiquitination.
  WNT1 group (WNT1, WNT2, WNT2B, WNT3A, WNT3, WNT4, WNT5A, WNT5B, WNT6, WNT7B, WNT7A, WNT8A, WNT8B, WNT9A, WNT9B, WNT10A, WNT10B, WNT11, WNT16) activates the complex of FZD1 group (FZD1, FZD7, FZD2, FZD3, FZD4, FZD5, FZD8, FZD6, FZD10) + LRP5/LRP6.
  The complex of FZD1 group + LRP5/LRP6 activates DVL2/DVL3/DVL1.
  DVL2/DVL3/DVL1 inhibits GSK3B.
  GSK3B activates the complex of TSC1/TSC2 + TBC1D7 by phosphorylation.
  TNF activates TNFRSF1A.
  TNFRSF1A activates IKBKB.
  IKBKB inhibits the complex of TSC1/TSC2 + TBC1D7 by phosphorylation.
  FZD1 group binds LRP5/LRP6.
  DDIT4/105750469 [DDIT4] activates the complex of TSC1/TSC2 + TBC1D7.
  DEPTOR/100916953 [DEPTOR] inhibits MTOR.
  PTEN inhibits Phosphatidylinositol-3,4,5-trisphosphate by phosphorylation.
  Phosphatidylinositol-3,4,5-trisphosphate activates PDPK1.
  PDPK1 activates AKT3/AKT1/AKT2 by phosphorylation.
  AKT3/AKT1/AKT2 activates CHUK.
  AKT3/AKT1/AKT2 inhibits AKT1S1 and the complex of TSC1/TSC2 + TBC1D7 by phosphorylation.
  AKT1S1 inhibits RPTOR and MTOR.
  CHUK activates MTOR by phosphorylation.
  MTOR binds RICTOR.
  MTOR activates RHOA, PRKCA/PRKCB/PRKCG and SGK1 by phosphorylation.
  RICTOR binds MAPKAP1 and PRR5/PRR5L.
  IGF1 activates IGF1R/INSR.
  IGF1R/INSR activates GRB2 and IRS1.
  GRB2 activates SOS1/SOS2.
  SOS1/SOS2 activates HRAS group (HRAS, KRAS, NRAS, 100929168 [HRAS], 100927252 [KRAS], 100929426 [KRAS]).
  HRAS group activates BRAF/RAF1.
  BRAF/RAF1 activates MAP2K1/MAP2K2 by phosphorylation.
  MAP2K1/MAP2K2 activates MAPK1/MAPK3 by phosphorylation.
  MAPK1/MAPK3 activates RPS6KA6 group (RPS6KA6, RPS6KA3, RPS6KA2, RPS6KA1, 100923157 [RPS6KA]) by phosphorylation.
  MAPK1/MAPK3 inhibits the complex of TSC1/TSC2 + TBC1D7 by phosphorylation.
  RPS6KA6 group inhibits the complex of TSC1/TSC2 + TBC1D7 by phosphorylation.
  IRS1 activates PIK3CB group (PIK3CB, PIK3CA, PIK3CD, PIK3R1, PIK3R2, PIK3R3) by phosphorylation.
  PIK3CB group activates Phosphatidylinositol-3,4,5-trisphosphate.
  PIK3CB group activates MTOR by phosphorylation.
  GRB10 inhibits IGF1R/INSR.
  RPS6KB1/RPS6KB2 inhibits IRS1 by phosphorylation.

Genes:
  MAPK1 (100913231): mitogen-activated protein kinase 1 isoform X1 [K04371; EC 2.7.11.24]
  AKT3 (100913262): RAC-gamma serine/threonine-protein kinase [K04456; EC 2.7.11.1]
  PRKCA (100913337): protein kinase C alpha type [K02677; EC 2.7.11.13]
  TELO2 (100913487): telomere length regulation protein TEL2 homolog [K11137]
  ATP6V1G3 (100913521): V-type proton ATPase subunit G 3 [K02152]
  CHUK (100913624): inhibitor of nuclear factor kappa-B kinase subunit alpha isoform X1 [K04467; EC 2.7.11.10]
  WNT11 (100913767): protein Wnt-11 [K01384]
  WNT9A (100914365): protein Wnt-9a [K01064]
  WNT3A (100914628): protein Wnt-3a [K00312]
  SESN2 (100914636): sestrin-2 isoform X1 [K20394]
  FZD10 (100914963): frizzled-10 [K02842]
  RRAGC (100914982): ras-related GTP-binding protein C [K16186]
  SKP2 (100915218): S-phase kinase-associated protein 2 [K03875]
  ATP6V1C1 (100915395): V-type proton ATPase subunit C 1 [K02148]
  DEPDC5 (100915488): GATOR complex protein DEPDC5 isoform X1 [K20404]
  KRAS (100915526): GTPase KRas isoform X1 [K07827]
  PRR5 (100916315): proline-rich protein 5 isoform X1 [K20411]
  FZD5 (100916636): frizzled-5 [K02375]
  IGF1R (100916673): insulin-like growth factor 1 receptor [K05087; EC 2.7.10.1]
  100916768: ras-related GTP-binding protein A isoform X1 [K16185]
  LRP5 (100916936): low-density lipoprotein receptor-related protein 5 [K03068]
  100916953: DEP domain-containing mTOR-interacting protein isoform X3 [K20402]
  GRB10 (100917313): growth factor receptor-bound protein 10 isoform X1 [K20064]
  MAP2K2 (100917396): dual specificity mitogen-activated protein kinase kinase 2 isoform X1 [K04369; EC 2.7.12.2]
  PDPK1 (100917568): 3-phosphoinositide-dependent protein kinase 1 isoform X1 [K06276; EC 2.7.11.1]
  NPRL2 (100917569): GATOR complex protein NPRL2 isoform X1 [K20405]
  CAB39 (100917701): calcium-binding protein 39 [K08272]
  WNT10A (100917765): protein Wnt-10a [K01357]
  WNT5A (100917926): protein Wnt-5a [K00444]
  AKT1 (100917987): RAC-alpha serine/threonine-protein kinase [K04456; EC 2.7.11.1]
  IRS1 (100918116): insulin receptor substrate 1 [K16172]
  TSC1 (100918165): hamartin isoform X1 [K07206]
  WNT2 (100918306): protein Wnt-2 isoform X3 [K00182]
  WNT2B (100918389): protein Wnt-2b [K00182]
  TSC2 (100918445): tuberin isoform X1 [K07207]
  100918487: LOW QUALITY PROTEIN: eukaryotic translation initiation factor 4E-binding protein 1 [K07205]
  IGF1 (100918816): insulin-like growth factor I isoform X1 [K05459]
  SLC3A2 (100918928): 4F2 cell-surface antigen heavy chain [K06519]
  RHEB (100919006): GTP-binding protein Rheb [K07208]
  WNT9B (100919162): LOW QUALITY PROTEIN: protein Wnt-9b [K01064]
  LPIN2 (100919385): phosphatidate phosphatase LPIN2 isoform X1 [K15728; EC 3.1.3.4]
  LAMTOR3 (100919445): ragulator complex protein LAMTOR3 [K04370]
  FZD6 (100919476): frizzled-6 isoform X1 [K02376]
  FZD4 (100919498): frizzled-4 [K02354]
  MLST8 (100919659): target of rapamycin complex subunit LST8 [K08266]
  LAMTOR4 (100919693): ragulator complex protein LAMTOR4 isoform X2 [K20399]
  TNFRSF1A (100919788): tumor necrosis factor receptor superfamily member 1A [K03158]
  FZD3 (100919821): frizzled-3 isoform X1 [K02329]
  SLC7A5 (100919911): large neutral amino acids transporter small subunit 1 [K13780]
  RRAGD (100920127): ras-related GTP-binding protein D [K16186]
  GSK3B (100920192): glycogen synthase kinase-3 beta isoform X1 [K03083; EC 2.7.11.26]
  CASTOR2 (100920393): cytosolic arginine sensor for mTORC1 subunit 2 [K23081]
  TBC1D7 (100920697): TBC1 domain family member 7 [K20396]
  ATP6V1D (100920765): V-type proton ATPase subunit D [K02149]
  ATP6V1G2 (100921352): V-type proton ATPase subunit G 2 isoform X2 [K02152]
  NPRL3 (100921496): GATOR complex protein NPRL3 isoform X2 [K20406]
  FZD1 (100921540): frizzled-1 [K02432]
  EIF4E (100921545): eukaryotic translation initiation factor 4E isoform X4 [K03259]
  LPIN1 (100921659): phosphatidate phosphatase LPIN1 isoform X1 [K15728; EC 3.1.3.4]
  TNF (100921875): tumor necrosis factor [K03156]
  MAP2K1 (100921899): dual specificity mitogen-activated protein kinase kinase 1 isoform X1 [K04368; EC 2.7.12.2]
  RHOA (100921931): transforming protein RhoA [K04513]
  WNT16 (100921973): protein Wnt-16 [K01558]
  STRADA (100922213): STE20-related kinase adapter protein alpha isoform X1 [K08271]
  LAMTOR2 (100922567): ragulator complex protein LAMTOR2 [K20398]
  EIF4B (100922583): eukaryotic translation initiation factor 4B [K03258]
  LPIN3 (100922599): phosphatidate phosphatase LPIN3 isoform X1 [K15728; EC 3.1.3.4]
  100923157: LOW QUALITY PROTEIN: ribosomal protein S6 kinase alpha-1 [K04373; EC 2.7.11.1]
  WNT8A (100923381): protein Wnt-8a [K00714]
  FZD7 (100923425): frizzled-7 [K02432]
  ATP6V1G1 (100923734): V-type proton ATPase subunit G 1 [K02152]
  PRKCB (100924022): protein kinase C beta type isoform X1 [K19662; EC 2.7.11.13]
  MAPKAP1 (100924084): target of rapamycin complex 2 subunit MAPKAP1 isoform X1 [K20410]
  WNT5B (100924415): protein Wnt-5b [K00444]
  PRR5L (100924426): proline-rich protein 5-like isoform X2 [K20411]
  ATP6V1C2 (100924709): V-type proton ATPase subunit C 2 isoform X1 [K02148]
  PIK3R1 (100924976): phosphatidylinositol 3-kinase regulatory subunit alpha isoform X2 [K02649]
  WNT7B (100925362): protein Wnt-7b [K00572]
  AKT2 (100925440): RAC-beta serine/threonine-protein kinase [K04456; EC 2.7.11.1]
  WNT4 (100925510): protein Wnt-4 isoform X1 [K00408]
  WDR24 (100925587): GATOR complex protein WDR24 isoform X1 [K20408]
  FNIP2 (100926072): folliculin-interacting protein 2 isoform X1 [K20401]
  SEC13 (100926116): protein SEC13 homolog [K14004]
  PRKAA2 (100926139): 5'-AMP-activated protein kinase catalytic subunit alpha-2 [K07198; EC 2.7.11.31]
  PIK3R2 (100926892): phosphatidylinositol 3-kinase regulatory subunit beta [K02649]
  ATP6V1E1 (100927023): V-type proton ATPase subunit E 1 [K02150]
  PTEN (100927199): phosphatidylinositol 3,4,5-trisphosphate 3-phosphatase and dual-specificity protein phosphatase PTEN [K01110; EC 3.1.3.16, 3.1.3.48, 3.1.3.67]
  100927252: ras-related protein Rab-26-like [K07827]
  RPS6 (100927485): 40S ribosomal protein S6 [K02991]
  STK11 (100927576): serine/threonine-protein kinase STK11 isoform X1 [K07298; EC 2.7.11.1]
  WNT1 (100928059): proto-oncogene Wnt-1 [K03209]
  GRB2 (100928380): growth factor receptor-bound protein 2 [K04364]
  RPS6KA6 (100928498): ribosomal protein S6 kinase alpha-6 [K04373; EC 2.7.11.1]
  AKT1S1 (100928550): proline-rich AKT1 substrate 1 isoform X1 [K16184]
  IKBKB (100928932): inhibitor of nuclear factor kappa-B kinase subunit beta isoform X1 [K07209; EC 2.7.11.10]
  PRKAA1 (100928944): 5'-AMP-activated protein kinase catalytic subunit alpha-1 isoform X1 [K07198; EC 2.7.11.31]
  NRAS (100928986): GTPase NRas [K07828]
  EIF4E2 (100928988): eukaryotic translation initiation factor 4E type 2 isoform X1 [K03259]
  100929168: ras-like protein [K02833]
  INSR (100929204): insulin receptor isoform X1 [K04527; EC 2.7.10.1]
  CLIP1 (100929387): CAP-Gly domain-containing linker protein 1 isoform X1 [K10421]
  100929426: ras protein let-60-like [K07827]
  PIK3CB (100929811): phosphatidylinositol 4,5-bisphosphate 3-kinase catalytic subunit beta isoform [K00922; EC 2.7.1.153]
  TTI1 (100930309): TELO2-interacting protein 1 homolog isoform X2 [K20403]
  LRP6 (100930633): low-density lipoprotein receptor-related protein 6 [K03068]
  RPS6KB1 (100930707): ribosomal protein S6 kinase beta-1 isoform X2 [K04688; EC 2.7.11.1]
  ATP6V1B2 (100930744): V-type proton ATPase subunit B, brain isoform [K02147]
  RPTOR (100930970): regulatory-associated protein of mTOR isoform X1 [K07204]
  SOS1 (100931009): son of sevenless homolog 1 isoform X2 [K03099]
  WNT7A (100931119): protein Wnt-7a [K00572]
  LAMTOR1 (100931130): ragulator complex protein LAMTOR1 [K20397]
  FLCN (100931207): folliculin isoform X2 [K09594]
  ATP6V1B1 (100931454): V-type proton ATPase subunit B, kidney isoform [K02147]
  MTOR (100931480): serine/threonine-protein kinase mTOR isoform X1 [K07203; EC 2.7.11.1]
  RPS6KA3 (100931566): ribosomal protein S6 kinase alpha-3 isoform X4 [K04373; EC 2.7.11.1]
  ATP6V1H (100931636): V-type proton ATPase subunit H isoform X1 [K02144]
  RPS6KA2 (100931854): ribosomal protein S6 kinase alpha-2 isoform X2 [K04373; EC 2.7.11.1]
  DVL2 (100931932): segment polarity protein dishevelled homolog DVL-2 [K02353]
  FNIP1 (100931970): folliculin-interacting protein 1 isoform X1 [K20400]
  PIK3CA (100932099): phosphatidylinositol 4,5-bisphosphate 3-kinase catalytic subunit alpha isoform [K00922; EC 2.7.1.153]
  LAMTOR5 (100932117): ragulator complex protein LAMTOR5 isoform X1 [K16344]
  DVL3 (100932119): segment polarity protein dishevelled homolog DVL-3 [K02353]
  WDR59 (100932492): GATOR complex protein WDR59 isoform X1 [K20409]
  FZD2 (100932536): frizzled-2 [K02235]
  DVL1 (100932600): segment polarity protein dishevelled homolog DVL-1 [K02353]
  WNT10B (100932979): protein Wnt-10b isoform X2 [K01357]
  SOS2 (100932999): son of sevenless homolog 2 isoform X1 [K03099]
  DEPTOR (100933018): DEP domain-containing mTOR-interacting protein [K20402]
  MIOS (100933425): GATOR complex protein MIOS [K20407]
  CAB39L (100933816): calcium-binding protein 39-like [K08272]
  WNT6 (100933826): protein Wnt-6 [K00445]
  RICTOR (100934058): rapamycin-insensitive companion of mTOR isoform X4 [K08267]
  ATP6V1F (100934113): V-type proton ATPase subunit F [K02151]
  ULK1 (100934149): serine/threonine-protein kinase ULK1 isoform X1 [K21357; EC 2.7.11.1]
  WNT8B (100934290): protein Wnt-8b [K00714]
  MAPK3 (100934330): mitogen-activated protein kinase 3 [K04371; EC 2.7.11.24]
  ATP6V1A (100934335): V-type proton ATPase catalytic subunit A [K02145; EC 7.1.2.2]
  RNF152 (100934402): E3 ubiquitin-protein ligase RNF152 [K15705; EC 2.3.2.27]
  ULK2 (100934448): serine/threonine-protein kinase ULK2 [K08269; EC 2.7.11.1]
  EIF4E1B (100934653): eukaryotic translation initiation factor 4E type 1B [K03259]
  CASTOR1 (100934681): cytosolic arginine sensor for mTORC1 subunit 1 [K23080]
  SLC38A9 (100934756): sodium-coupled neutral amino acid transporter 9 isoform X1 [K14995]
  BRAF (100934801): serine/threonine-protein kinase B-raf isoform X1 [K04365; EC 2.7.11.1]
  RPS6KB2 (100935081): ribosomal protein S6 kinase beta-2 isoform X1 [K04688; EC 2.7.11.1]
  SGK1 (100935143): serine/threonine-protein kinase Sgk1 isoform X3 [K13302; EC 2.7.11.1]
  RAF1 (100935202): RAF proto-oncogene serine/threonine-protein kinase isoform X2 [K04366; EC 2.7.11.1]
  PRKCG (100935225): protein kinase C gamma type [K19663; EC 2.7.11.13]
  PIK3R3 (100935230): phosphatidylinositol 3-kinase regulatory subunit gamma isoform X1 [K02649]
  SEH1L (100935281): nucleoporin SEH1 isoform X1 [K14299]
  WNT3 (100935307): proto-oncogene Wnt-3 [K00312]
  PIK3CD (105749979): phosphatidylinositol 4,5-bisphosphate 3-kinase catalytic subunit delta isoform [K00922; EC 2.7.1.153]
  STRADB (105750458): STE20-related kinase adapter protein beta isoform X1 [K17532]
  105750469: LOW QUALITY PROTEIN: DNA damage-inducible transcript 4 protein [K08270]
  EIF4EBP1 (111718631): eukaryotic translation initiation factor 4E-binding protein 1 [K07205]
  FZD8 (111721152): frizzled-8 [K02375]
  HRAS (116419913): GTPase HRas [K02833]
  DDIT4 (116421948): DNA damage-inducible transcript 4 protein [K08270]
  RPS6KA1 (116422810): LOW QUALITY PROTEIN: ribosomal protein S6 kinase alpha-1 [K04373; EC 2.7.11.1]

Compounds on the reference map, across all species:
AMP; L-Arginine; L-Leucine; Phosphatidylinositol-3,4,5-trisphosphate

This pathway is mTOR signaling pathway - Sarcophilus harrisii (Tasmanian devil).
KEGG pathway shr04150
Class: Environmental Information Processing > Signal transduction

The mammalian (mechanistic) target of rapamycin (mTOR) is a highly conserved serine/threonine protein kinase, which exists in two complexes termed mTOR complex 1 (mTORC1) and 2 (mTORC2). mTORC1 contains mTOR, Raptor, PRAS40, Deptor, mLST8, Tel2 and Tti1. mTORC1 is activated by the presence of growth factors, amino acids, energy status, stress and oxygen levels to regulate several biological processes, including lipid metabolism, autophagy, protein synthesis and ribosome biogenesis. On the other hand, mTORC2, which consists of mTOR, mSin1, Rictor, Protor, Deptor, mLST8, Tel2 and Tti1, responds to growth factors and controls cytoskeletal organization, metabolism and survival.

Related pathways:
  Glycerolipid metabolism; MAPK signaling pathway; Autophagy - animal; PI3K-Akt signaling pathway; AMPK signaling pathway; Regulation of actin cytoskeleton; Insulin signaling pathway
